AGORA2 Shigella dysenteriae Sd197: Glycolysis/gluconeogenesis
Organism: Shigella dysenteriae Sd197
30 reactions and 41 genes.

- Water + Salicin 6-phosphate → 2-(Hydroxymethyl)phenol + D-Glucose 6-phosphate in the cytosol. 6-phospho-beta-glucosidase (EC 3.2.1.86), encoded by g.231.peg.3706 or g.231.peg.3308.
- D-Glucose 6-phosphate ⇌ beta-D-glucose 6-phosphate in the cytosol. alpha-D-Glucose 6-phosphate ketol-isomerase (EC 5.3.1.9), encoded by g.231.peg.4515.
- beta-D-glucose 6-phosphate ⇌ D-Fructose 6-phosphate in the cytosol. beta-D-Glucose 6-phosphate ketol-isomerase (EC 5.3.1.9), encoded by g.231.peg.4515.
- ATP + D-Fructose 6-phosphate → ADP + D-Fructose 1,6-bisphosphate + proton in the cytosol. Phosphofructokinase (EC 2.7.1.11), encoded by 300267.13.2189_23.peg or 300267.13.4525_22.peg.
- D-Fructose 1,6-bisphosphate ⇌ Dihydroxyacetone phosphate + Glyceraldehyde 3-phosphate in the cytosol. Fructose-Bisphosphate Aldolase (EC 4.1.2.13), encoded by 300267.13.2743_4.peg or 300267.13.3770_5.peg.
- Dihydroxyacetone phosphate ⇌ Glyceraldehyde 3-phosphate in the cytosol. Triose-Phosphate Isomerase (EC 5.3.1.1), encoded by 300267.13.4518_45.peg.
- D-Fructose 1,6-bisphosphate + Water → D-Fructose 6-phosphate + hydrogenphosphate in the cytosol. Fructose-Bisphosphatase (EC 3.1.3.11), encoded by 300267.13.3757_10.peg or 300267.13.3758_10.peg or 300267.13.4510_10.peg or 300267.13.5011_8.peg.
- D-Glucose 6-phosphate ⇌ D-Fructose 6-phosphate in the cytosol. Glucose-6-Phosphate Isomerase (EC 5.3.1.9), encoded by 300267.13.4977_27.peg.
- D-Glucose 1-phosphate ⇌ D-Glucose 6-phosphate in the cytosol. Phosphoglucomutase (EC 5.4.2.2, 5.4.2.5, 5.4.2.8), encoded by g.231.peg.5100.
- Water + Salicin 6-phosphate → 2-(Hydroxymethyl)phenol + beta-D-glucose 6-phosphate in the cytosol. Salicin 6 phosphate glucohydrolase (EC 3.2.1.86), encoded by g.231.peg.2071 or (g.231.peg.3706 or g.231.peg.3308) or (g.231.peg.3706 or g.231.peg.3308).
- Arbutin 6-phosphate + Water → D-Glucose 6-phosphate + Hydroquinone in the cytosol. Arbutin 6-phosphate glucohydrolase (EC 3.2.1.86), encoded by g.231.peg.3308 or g.231.peg.3706.
- Arbutin 6-phosphate + Water → beta-D-glucose 6-phosphate + Hydroquinone in the cytosol. Arbutin 6-phosphate glucohydrolase (EC 3.2.1.86), encoded by g.231.peg.2071 or (g.231.peg.3706 or g.231.peg.3308) or (g.231.peg.3706 or g.231.peg.3308).
- Ethanol + Nicotinamide adenine dinucleotide ⇌ Acetaldehyde + proton + Nicotinamide adenine dinucleotide - reduced in the cytosol. alcohol dehydrogenase (ethanol) (EC 1.1.1.1, 1.1.1.71), encoded by (g.231.peg.774 or g.231.peg.1679 or g.231.peg.4308) or (g.231.peg.774 or g.231.peg.4308 or g.231.peg.1679).
- 6-Phospho-beta-D-glucosyl-(1,4)-D-glucose + Water → D-Glucose 6-phosphate + D-glucose in the cytosol. 6-phospho-beta-glucosidase (EC 3.2.1.86), encoded by (g.231.peg.3706 or g.231.peg.3308) or (g.231.peg.3308 or g.231.peg.3706).
- beta D-glucose ⇌ D-glucose in the cytosol. aldose 1-epimerase (glucose), reversible (EC 5.1.3.3), encoded by (g.231.peg.3760 or g.231.peg.5195) or g.231.peg.5110.
- ATP + D-glucose → ADP + D-Glucose 6-phosphate + proton in the cytosol. Hexokinase (D-Glucose:ATP) (EC 2.7.1.1, 2.7.1.2), encoded by 300267.13.peg.3121.
- D-Glycerate 2-phosphate ⇌ Water + Phosphoenolpyruvate in the cytosol. Enolase (EC 4.2.1.11), encoded by 300267.13.3595_3.peg.
- ADP + proton + Phosphoenolpyruvate → ATP + Pyruvate in the cytosol. Pyruvate Kinase (EC 2.7.1.40), encoded by 300267.13.1344_36.peg or 300267.13.2293_36.peg.
- L-lactate + Nicotinamide adenine dinucleotide ⇌ proton + Nicotinamide adenine dinucleotide - reduced + Pyruvate in the cytosol. L-Lactate Dehydrogenase (EC 1.1.1.27), encoded by g.231.peg.4706 or g.231.peg.4706.
- ATP + Water + Pyruvate → AMP + 2 proton + Phosphoenolpyruvate + hydrogenphosphate in the cytosol. phosphoenolpyruvate synthase (EC 2.7.9.2), encoded by g.231.peg.1825.
- ATP + D-Fructose 1-phosphate → ADP + D-Fructose 1,6-bisphosphate + proton in the cytosol. fructose-1-phosphate kinase (EC 2.7.1.56), encoded by 300267.13.peg.2794.
- D-Glucose 1-phosphate + Water → D-glucose + hydrogenphosphate in the cytosol. Glucose-1-phosphatase, irreversible, encoded by g.231.peg.406.
- ATP + D-Glucose 1-phosphate + proton → ADP alpha-D-glucoside(2-) + Diphosphate in the cytosol. glucose-1-phosphate adenylyltransferase (EC 2.7.7.27), encoded by g.231.peg.3256 and unknown gene.
- ATP + beta D-glucose → ADP + beta-D-glucose 6-phosphate + proton in the cytosol. ATPD-glucose 6-phosphotransferase (EC 2.7.1.1), encoded by g.231.peg.2673.
- S-Acetyldihydrolipoamide + Coenzyme A ⇌ Acetyl-CoA + dihydrolipoamide in the cytosol. pyruvate dehydrogenase (dihydrolipoamide) reversible (EC 2.3.1.12), encoded by g.231.peg.979.
- dihydrolipoamide + Nicotinamide adenine dinucleotide → proton + lipoamide + Nicotinamide adenine dinucleotide - reduced in the cytosol. pyruvate dehydrogenase (dihydrolipoamide dehydrogenase) (EC 1.8.1.4), encoded by g.231.peg.778 or g.231.peg.778.
- ATP + D-Tagatose 6-phosphate → ADP + proton + D-Tagatose 1,6-biphosphate in the cytosol. Phosphofructokinase (EC 2.7.1.11), encoded by (unknown gene and g.231.peg.1058) or g.231.peg.3557 or g.231.peg.5475.
- D-Glycerate 2-phosphate ⇌ 3-Phospho-D-glycerate in the cytosol. Phosphoglycerate Mutase (EC 5.4.2.1, 5.4.2.11, 5.4.2.12), encoded by 300267.13.4761_34.peg or 300267.13.5518_33.peg or 300267.13.813_33.peg.
- 3-Phospho-D-glycerate + ATP ⇌ 3-Phospho-D-glyceroyl phosphate + ADP in the cytosol. Phosphoglycerate Kinase (EC 2.7.2.3), encoded by 300267.13.3769_30.peg.
- 3-Phospho-D-glyceroyl phosphate + Water → 3-Phospho-D-glycerate + proton + hydrogenphosphate in the cytosol. Acylphosphatase (EC 3.6.1.7), encoded by g.231.peg.845.

Genes: g.231.peg.3706, g.231.peg.3308, g.231.peg.2071, g.231.peg.845, g.231.peg.774, g.231.peg.1679, g.231.peg.4308, 300267.13.3595_3.peg, 300267.13.2743_4.peg, 300267.13.3770_5.peg, 300267.13.3757_10.peg, 300267.13.3758_10.peg, 300267.13.4510_10.peg, 300267.13.5011_8.peg, 300267.13.peg.2794, g.231.peg.406, g.231.peg.4515, g.231.peg.3760, g.231.peg.5195, g.231.peg.5110, g.231.peg.3256, 300267.13.peg.3121, g.231.peg.2673, g.231.peg.4706, g.231.peg.979, g.231.peg.778, 300267.13.2189_23.peg, 300267.13.4525_22.peg, g.231.peg.1058, g.231.peg.3557, g.231.peg.5475, 300267.13.4977_27.peg, 300267.13.3769_30.peg, 300267.13.4761_34.peg, 300267.13.5518_33.peg, 300267.13.813_33.peg, g.231.peg.5100, g.231.peg.1825, 300267.13.1344_36.peg, 300267.13.2293_36.peg, 300267.13.4518_45.peg